# Ribosome - Mesoterricola silvestris
KEGG pathway msil03010
Organism: Mesoterricola silvestris (Prokaryotes > Bacteria > Acidobacteriota > Mesoterricola)
Derived from the reference map by orthology, which does not show that the pathway is active here.
Only part of this genome's gene assignments is listed here.
Class: Genetic Information Processing > Translation

Genes:
rplA (METEAL_02370): large subunit ribosomal protein L1 [K02863]
rplJ (METEAL_02380): large subunit ribosomal protein L10 [K02864]
rplK (METEAL_02360): large subunit ribosomal protein L11 [K02867]
rplN (METEAL_02860): large subunit ribosomal protein L14 [K02874]
rplO (METEAL_02950): large subunit ribosomal protein L15 [K02876]
rplP (METEAL_02830): large subunit ribosomal protein L16 [K02878]
rplQ (METEAL_03040): large subunit ribosomal protein L17 [K02879]
rplR (METEAL_02920): large subunit ribosomal protein L18 [K02881]
rplB (METEAL_02790): large subunit ribosomal protein L2 [K02886]
rplT (METEAL_40380): large subunit ribosomal protein L20 [K02887]
rplU (METEAL_01630): large subunit ribosomal protein L21 [K02888]
rplV (METEAL_02810): large subunit ribosomal protein L22 [K02890]
rplW (METEAL_02780): large subunit ribosomal protein L23 [K02892]
METEAL_02870: hypothetical protein [K02895]
rplY (METEAL_37590): large subunit ribosomal protein L25 [K02897]
rpmA (METEAL_01640): large subunit ribosomal protein L27 [K02899]
rpmB1 (METEAL_33650): large subunit ribosomal protein L28 [K02902]
rplC (METEAL_02760): large subunit ribosomal protein L3 [K02906]
rpmF (METEAL_41710): large subunit ribosomal protein L32 [K02911]
rpmG (METEAL_02330): large subunit ribosomal protein L33 [K02913]
rpmH (METEAL_42160): large subunit ribosomal protein L34 [K02914]
rpmI (METEAL_40390): large subunit ribosomal protein L35 [K02916]
rpmJ (METEAL_02990): large subunit ribosomal protein L36 [K02919]
rplD (METEAL_02770): large subunit ribosomal protein L4 [K02926]
rplE (METEAL_02880): large subunit ribosomal protein L5 [K02931]
rplL (METEAL_02390): large subunit ribosomal protein L7/L12 [K02935]
rplI (METEAL_01060): large subunit ribosomal protein L9 [K02939]
rpsA (METEAL_30340): small subunit ribosomal protein S1 [K02945]
rpsK (METEAL_03010): small subunit ribosomal protein S11 [K02948]
rpsL (METEAL_02720): small subunit ribosomal protein S12 [K02950]
rpsM (METEAL_03000): small subunit ribosomal protein S13 [K02952]
rpsZ (METEAL_02890): small subunit ribosomal protein S14 [K02954]
rpsO (METEAL_17840): small subunit ribosomal protein S15 [K02956]
rpsP (METEAL_30430): small subunit ribosomal protein S16 [K02959]
rpsQ (METEAL_02850): small subunit ribosomal protein S17 [K02961]
rpsR (METEAL_37620): small subunit ribosomal protein S18 [K02963]
rpsS (METEAL_02800): small subunit ribosomal protein S19 [K02965]
rpsB (METEAL_06430): small subunit ribosomal protein S2 [K02967]
rpsT (METEAL_07830): 30S ribosomal protein S20 [K02968]
rpsU (METEAL_13950): small subunit ribosomal protein S21 [K02970]
rpsC (METEAL_02820): small subunit ribosomal protein S3 [K02982]
rpsD (METEAL_03020): small subunit ribosomal protein S4 [K02986]
rpsE (METEAL_02930): small subunit ribosomal protein S5 [K02988]
rpsG (METEAL_02730): small subunit ribosomal protein S7 [K02992]
rpsH (METEAL_02900): small subunit ribosomal protein S8 [K02994]
rpsI (METEAL_06440): small subunit ribosomal protein S9 [K02996]
